Citrate cycle (TCA cycle) - Thiomicrorhabdus lithotrophica
KEGG pathway tlh00020
Organism: Thiomicrorhabdus lithotrophica (Prokaryotes > Bacteria > other Gammaproteobacteria > Thiomicrorhabdus)
Projected from a reference pathway through KEGG orthologs, so not all of it need apply to this organism.
Class: Metabolism > Carbohydrate metabolism

Citrate cycle, first carbon oxidation, oxaloacetate => 2-oxoglutarate (module M00010, complete in this genome):
Step 1: Oxaloacetate + Acetyl-CoA <=> Citrate. Citrate + CoA <=> Acetyl-CoA + H2O + Oxaloacetate (R00351, EC 2.3.3.5). Catalysed by 2-methylcitrate synthase: NR989_02125.
Step 2: Citrate <=> Isocitrate. Citrate <=> cis-Aconitate + H2O (R01325, EC 4.2.1.3). Catalysed by aconitate hydratase 2 / 2-methylisocitrate dehydratase: NR989_05235. Then: Isocitrate <=> cis-Aconitate + H2O (R01900, EC 4.2.1.3). Catalysed by aconitate hydratase 2 / 2-methylisocitrate dehydratase: NR989_05235. Alternatively: Citrate <=> Isocitrate (R01324, EC 4.2.1.3). Catalysed by aconitate hydratase 2 / 2-methylisocitrate dehydratase: NR989_05235.
Step 3: Isocitrate => 2-Oxoglutarate. Isocitrate + NADP+ <=> Oxalosuccinate + NADPH + H+ (R01899, EC 1.1.1.42). Catalysed by isocitrate dehydrogenase: NR989_04925. Then: Oxalosuccinate <=> 2-Oxoglutarate + CO2 (R00268, EC 1.1.1.42). Catalysed by isocitrate dehydrogenase: NR989_04925. Alternatively: Isocitrate + NADP+ <=> 2-Oxoglutarate + CO2 + NADPH + H+ (R00267, EC 1.1.1.42). Catalysed by isocitrate dehydrogenase: NR989_04925.

Pyruvate oxidation, pyruvate => acetyl-CoA (module M00307, complete in this genome):
Step 1: Pyruvate + Thiamin diphosphate => 2-(alpha-Hydroxyethyl)thiamine diphosphate. Pyruvate + Thiamin diphosphate <=> 2-(alpha-Hydroxyethyl)thiamine diphosphate + CO2 (R00014, EC 1.2.4.1). Catalysed by pyruvate dehydrogenase E1 component: aceE (NR989_06555).
Step 2: 2-(alpha-Hydroxyethyl)thiamine diphosphate + Enzyme N6-(lipoyl)lysine <=> [Dihydrolipoyllysine-residue acetyltransferase] S-acetyldihydrolipoyllysine + Thiamin diphosphate (R03270, EC 1.2.4.1). Catalysed by pyruvate dehydrogenase E1 component: aceE.
Step 3: [Dihydrolipoyllysine-residue acetyltransferase] S-acetyldihydrolipoyllysine <=> Acetyl-CoA + Enzyme N6-(dihydrolipoyl)lysine. Acetyl-CoA + Enzyme N6-(dihydrolipoyl)lysine <=> CoA + [Dihydrolipoyllysine-residue acetyltransferase] S-acetyldihydrolipoyllysine (R02569, EC 2.3.1.12). Catalysed by pyruvate dehydrogenase E2 component (dihydrolipoyllysine-residue acetyltransferase): aceF (NR989_06550).
* Alternative to steps 1-3: Pyruvate => Acetyl-CoA. Pyruvate + CoA + NAD+ <=> Acetyl-CoA + CO2 + NADH + H+ (R00209, EC 1.2.1.104). Catalysed by pyruvate dehydrogenase E1 component: aceE; dihydrolipoyl dehydrogenase: NR989_03485, lpdA (NR989_06545); pyruvate dehydrogenase E2 component (dihydrolipoyllysine-residue acetyltransferase): aceF.
Step 4: Enzyme N6-(dihydrolipoyl)lysine <=> Enzyme N6-(lipoyl)lysine. Enzyme N6-(dihydrolipoyl)lysine + NAD+ <=> Enzyme N6-(lipoyl)lysine + NADH + H+ (R07618, EC 1.8.1.4). Catalysed by dihydrolipoyl dehydrogenase: NR989_03485, lpdA.

Citrate cycle (TCA cycle, Krebs cycle) (module M00009, partly present):
Step 1: Acetyl-CoA + Oxaloacetate <=> Citrate. Reaction R00351 (NR989_02125), as in step 1 of module M00010.
Step 2: Citrate <=> Isocitrate. Reaction R01325 (NR989_05235), as in step 2 of module M00010. Then: Reaction R01900 (NR989_05235), as in step 2 of module M00010. Alternatively: Reaction R01324 (NR989_05235), as in step 2 of module M00010.
Step 3: Isocitrate => 2-Oxoglutarate. Reaction R01899 (NR989_04925), as in step 3 of module M00010. Then: Reaction R00268 (NR989_04925), as in step 3 of module M00010. Alternatively: Reaction R00267 (NR989_04925), as in step 3 of module M00010.
Step 4: 2-Oxoglutarate + Enzyme N6-(lipoyl)lysine => [Dihydrolipoyllysine-residue succinyltransferase] S-succinyldihydrolipoyllysine. Reaction R00621 then R03316 or R01700. No gene is listed for this step.
Step 5: [Dihydrolipoyllysine-residue succinyltransferase] S-succinyldihydrolipoyllysine <=> Succinyl-CoA + Enzyme N6-(dihydrolipoyl)lysine. Reaction R02570. No gene is listed for this step.
Step 6: Enzyme N6-(dihydrolipoyl)lysine <=> Enzyme N6-(lipoyl)lysine. Reaction R07618 (NR989_03485, lpdA), as in step 4 of module M00307.
Step 7: Succinyl-CoA <=> Succinate. ATP + Succinate + CoA <=> ADP + Orthophosphate + Succinyl-CoA (R00405, EC 6.2.1.5). Catalysed by succinyl-CoA synthetase alpha subunit: sucD (NR989_06635); succinyl-CoA synthetase beta subunit: sucC (NR989_06640).
Step 8: Succinate <=> Fumarate. Quinone + Succinate <=> Hydroquinone + Fumarate (R02164, EC 1.3.5.1). Catalysed by succinate dehydrogenase flavoprotein subunit: sdhA (NR989_05045); succinate dehydrogenase iron-sulfur subunit: NR989_05040; succinate dehydrogenase cytochrome b subunit: sdhC (NR989_05055); succinate dehydrogenase membrane anchor subunit: sdhD (NR989_05050).
Step 9: Fumarate <=> (S)-Malate. (S)-Malate <=> Fumarate + H2O (R01082, EC 4.2.1.2). Catalysed by fumarate hydratase, class II: NR989_04435.
Step 10: (S)-Malate => Oxaloacetate. (S)-Malate + Quinone <=> Oxaloacetate + Hydroquinone (R00361, EC 1.1.5.4). Catalysed by malate dehydrogenase (quinone): NR989_10105.

Modules complete in this genome:
* Citrate cycle, first carbon oxidation, oxaloacetate => 2-oxoglutarate (M00010)
* Pyruvate oxidation, pyruvate => acetyl-CoA (M00307)
